Pathway: IgSF CAM signaling - Neodiprion virginianus
KEGG pathway nvg04517
Organism: Neodiprion virginianus (Eukaryotes > Animals > Insects > Hymenoptera)
Derived from the reference map by orthology, which does not show that the pathway is active here.
Only part of this genome's gene assignments is listed here.

Interactions and regulation (reference wiring, genes placed by orthology)
  124310137 [ANK2] binds kst/beta-Spec/alpha-Spec.
  Src64B activates Rho1.
  Pak3 activates 124302168 [CDC42] and Mtl/Rac1/124297302 [RAC1].
  sl/124298827 [PLCG1] activates D-myo-Inositol 1,4,5-trisphosphate.
  124310186 [RAPGEF2] activates Rap1.
  sli binds 124302267 [ROBO2].
  124302267 [ROBO2] activates 124304953 [SRGAP].
  124302267 [ROBO2] inhibits Akt.
  124304953 [SRGAP] inhibits 124302168 [CDC42] and Rho1.
  Akt inhibits 124307504 [GSK3B] by phosphorylation.
  124307504 [GSK3B] inhibits 124297210 [CTNNB1] by phosphorylation.
  124304953 [SRGAP] inhibits the complex of zip + sqh/Mlc-c.
  The complex of 124296758 [WASL] + Pak3/mbt activates Arp1/124305515 [ACTB_G1].
  Pax inhibits Arf51F.
  Arf51F activates Mtl/Rac1/124297302 [RAC1].
  Lar binds Lar.
  Lar activates Liprin-alpha and CASK.
  sns binds sns and 124308813 [KIRREL].
  124308813 [KIRREL] activates the complex of 124300860 [PARD3] + par-6 + aPKC and CASK.
  sns activates the complex of 124300860 [PARD3] + par-6 + aPKC.
  124308813 [KIRREL] binds sns and 124308813 [KIRREL].
  124296758 [WASL] indirectly activates Arpc5 group (Arpc5, Arpc4, Arpc3A, Arpc1, Arp3, Arp2, Arpc2).
  Arpc5 group activates Arp1/124305515 [ACTB_G1].
  Rho1 group (Rho1, Mtl, Rac1, 124297302 [RAC1]) indirectly activates Pax and 124306865 [MYLK].
  Rho1 group activates Actn.
  Actn binds Arp1/124305515 [ACTB_G1].
  Pkc53E indirectly activates 124310151 [P38], bsk and rl.
  Actn activates Arp1/124305515 [ACTB_G1].
  CASK indirectly activates Arp1/124305515 [ACTB_G1].
  vari indirectly activates Arp1/124305515 [ACTB_G1].
  CAP activates Arp1/124305515 [ACTB_G1].
  Rap1 indirectly activates 124305211 [IQGAP1].
  124302168 [CDC42] indirectly activates 124305211 [IQGAP1].
  Vinc activates Arp1/124305515 [ACTB_G1].
  sl/124298827 [PLCG1] indirectly activates Calcium cation.
  sl/124298827 [PLCG1] indirectly activates rl.
  drk indirectly activates Pi3K21B/Pi3K92E.
  Pi3K21B/Pi3K92E indirectly activates Akt.
  Vav indirectly activates sl/124298827 [PLCG1].
  Pi3K21B/Pi3K92E indirectly activates Pdk1.
  Pdk1 indirectly activates Akt.

Genes
  124306865: striated muscle preferentially expressed protein kinase-like isoform X1 [K00907; EC 2.7.11.18]
  Pi3K92E (124301799): phosphatidylinositol 4,5-bisphosphate 3-kinase catalytic subunit delta isoform [K00922; EC 2.7.1.153]
  124298827: 1-phosphatidylinositol 4,5-bisphosphate phosphodiesterase gamma-1-like [K01116; EC 3.1.4.11]
  sl (124299153): 1-phosphatidylinositol 4,5-bisphosphate phosphodiesterase gamma-1 [K01116; EC 3.1.4.11]
  124297210: catenin beta 1 [K02105]
  Pi3K21B (124306415): phosphatidylinositol 3-kinase regulatory subunit alpha isoform X1 [K02649]
  Pkc53E (124301850): protein kinase C, brain isozyme isoform X1 [K02677; EC 2.7.11.13]
  124307504: glycogen synthase kinase-3 beta isoform X1 [K03083; EC 2.7.11.26]
  Traf6 (124306602): TNF receptor-associated factor 6 isoform X1 [K03175; EC 2.3.2.27]
  124300860: partitioning defective protein 3 [K04237]
  vap (124306945): Ras GTPase-activating protein 1 [K04352]
  Rap1 (124306320): Ras-related protein Rap-1A [K04353]
  Cad96Ca (124300197): tyrosine kinase receptor Cad96Ca isoform X1 [K04362; EC 2.7.10.1]
  drk (124308875): growth factor receptor-bound protein 2 isoform X1 [K04364]
  Dsor1 (124303057): dual specificity mitogen-activated protein kinase kinase dSOR1 [K04368; EC 2.7.12.2]
  rl (124301164): mitogen-activated protein kinase 1 isoform X1 [K04371; EC 2.7.11.24]
  Mtl (124296816): ras-related C3 botulinum toxin substrate 1 [K04392]
  124297302: ras-like GTP-binding protein RhoL isoform X1 [K04392]
  Rac1 (124300730): ras-related protein Rac1 [K04392]
  124302168: cdc42 homolog [K04393]
  Pak3 (124307556): serine\/threonine-protein kinase PAK 3 [K04409; EC 2.7.11.1]
  bsk (124310481): stress-activated protein kinase JNK isoform X1 [K04440; EC 2.7.11.24]
  124310151: mitogen-activated protein kinase p38b-like isoform X1 [K04441; EC 2.7.11.24]
  Akt (124307345): RAC serine/threonine-protein kinase isoform X1 [K04456; EC 2.7.11.1]
  Rho1 (124306498): ras-like GTP-binding protein Rho1 isoform X1 [K04513]
  Appl (124307761): amyloid beta A4 protein [K04520]
  shaker (124309076): potassium voltage-gated channel Shaker-related subfamily A member 1 [K04874]
  Arp1 (124298422): actin-5C [K05692]
  124305515: actin-5, muscle-specific [K05692]
  Lar (124299065): receptor-type tyrosine-protein phosphatase F [K05695; EC 3.1.3.48]
  Actn (124307087): alpha-actinin, sarcomeric isoform X1 [K05699]
  Vinc (124301599): vinculin [K05700]
  Src64B (124302380): tyrosine-protein kinase Src64B isoform X1 [K05704; EC 2.7.10.2]
  124297870: integrin beta-PS-like [K05719]
  124298690: integrin beta-PS-like [K05719]
  mys (124298996): integrin beta-PS [K05719]
  Csk (124306204): tyrosine-protein kinase CSK isoform X1 [K05728; EC 2.7.10.4]
  Vav (124298806): guanine nucleotide exchange factor VAV [K05730]
  mbt (124307090): serine/threonine-protein kinase PAK mbt [K05736; EC 2.7.11.1]
  Arpc5 (124298329): actin-related protein 2\/3 complex subunit 5 [K05754]
  Arpc4 (124306507): actin-related protein 2\/3 complex subunit 4 [K05755]
  Arpc3A (124298895): actin-related protein 2\/3 complex subunit 3 [K05756]
  Arpc1 (124307678): actin-related protein 2\/3 complex subunit 1A-B [K05757]
  Arpc2 (124299796): actin-related protein 2\/3 complex subunit 2 [K05758]
  Pax (124304784): paxillin [K05760]
  aPKC (124310553): atypical protein kinase C isoform X1 [K06069; EC 2.7.11.13]
  CAP (124306238): sorbin and SH3 domain containing protein 1 [K06086]
  par-6 (124300050): partitioning defective protein 6 [K06093]
  CASK (124299973): peripheral plasma membrane protein CASK isoform X1 [K06103; EC 2.7.11.1]
  alpha-Spec (124303276): spectrin alpha, non-erythrocytic (fodrin) [K06114]
  beta-Spec (124307754): spectrin beta chain isoform X1 [K06115]
  kst (124309325): spectrin beta chain, non-erythrocytic 1 isoform X1 [K06115]
  Pdk1 (124306726): 3-phosphoinositide-dependent protein kinase 1 isoform X1 [K06276; EC 2.7.11.1]
  124308461: integrin alpha 4 [K06483]
  Fas2 (124308222): fasciclin-2 isoform X1 [K06491]
  124302267: roundabout, axon guidance receptor 2 [K06754]
  sli (124306967): slit 2 [K06839]
  124302287: netrin 1 [K06843]
  124301915: tyrosine-protein phosphatase non-receptor type 11 [K07293; EC 3.1.3.48]
  124306299: tubulin alpha-1 chain-like [K07374]
  124307696: tubulin alpha-1C chain-like [K07374]
  124300040: tubulin beta chain-like [K07375]
  124303019: tubulin beta chain-like [K07375]
  NLG-5 (124297618): neuroligin-4, X-linked-like [K07378]
  124298229: neuroligin-1-like isoform X1 [K07378]
  NLG-4 (124300096): neuroligin-4, X-linked [K07378]
  NLG-3 (124300384): neuroligin-4, Y-linked [K07378]
  Nrx-IV (124301781): contactin associated protein-like 2 [K07380]
  124304953: SLIT-ROBO Rho GTPase-activating protein 1-like isoform X1 [K07526]
  Arf51F (124310511): ADP-ribosylation factor 6 [K07941]
  124310186: Rap guanine nucleotide exchange factor 2 [K08018]
  124310137: uncharacterized protein LOC124310137 isoform X1 [K09255]
  zip (124298199): myosin heavy chain 9/10/11/14 [K10352]
  124300482: dynein light chain LC8-type [K10418]
  Mlc-c (124299243): myosin light chain 6 [K12751]
  sqh (124296901): myosin regulatory light chain 12 [K12757]
  Arr2 (124303738): arrestin-2 [K13805]
  124305211: Ras GTPase-activating-like protein IQGAP1 [K16848]
  Arp2 (124308701): actin-related protein 2 isoform X1 [K17260]
  Arp3 (124297489): actin-related protein 3 isoform X1 [K18584]
  124296758: neural Wiskott-Aldrich syndrome protein-like [K23612]
  sns (124304837): nephrin [K24496]
  124308813: Kirrel/Neph family protein [K25874]
  Liprin-alpha (124301333): liprin-alpha-1 isoform X1 [K26226]
  vari (124306132): MAGUK p55 subfamily member 6 [K28619]
